Pathway: Starch and sucrose metabolism - Candida tropicalis
KEGG pathway ctp00500
Organism: Candida tropicalis (Eukaryotes > Fungi > Ascomycetes > Pichiomycetes)
Projected from a reference pathway through KEGG orthologs, so not all of it need apply to this organism.
Class: Metabolism > Carbohydrate metabolism

Glycogen biosynthesis, glucose-1P => glycogen/starch (module M00854, complete in this genome):
(1) D-Glucose 1-phosphate => UDP-glucose. UTP + D-Glucose 1-phosphate <=> Diphosphate + UDP-glucose (R00289, EC 2.7.7.9). Catalysed by UTP--glucose-1-phosphate uridylyltransferase: CTRG_00517.
(2) UDP-glucose => Amylose. UDP-glucose + Amylose <=> UDP + Amylose (R00292, EC 2.4.1.11). Catalysed by glycogen synthase: CTRG_01001; glycogenin: CTRG_02219, CTRG_04437.
(3) From the substrate of step 1: D-Glucose 1-phosphate => ADP-glucose. Reaction R00948. No gene is listed for this step.
(4) ADP-glucose => Amylose. Reaction R02421. No gene is listed for this step.
(5) Amylose <=> Starch (R02110, EC 2.4.1.18). Catalysed by 1,4-alpha-glucan branching enzyme: CTRG_02108.

Glycogen degradation, glycogen => glucose-6P (module M00855, complete in this genome):
(1) Starch => D-Glucose 1-phosphate. Starch + Orthophosphate <=> Amylose + D-Glucose 1-phosphate (R02111, EC 2.4.1.1). Catalysed by glycogen phosphorylase: CTRG_04892; glycogen debranching enzyme: CTRG_03951.
(2) D-Glucose 1-phosphate <=> D-Glucose 6-phosphate (R08639, EC 5.4.2.2). Catalysed by phosphoglucomutase: CTRG_00819, CTRG_05613.

Further reactions:
  D-Glucose => D-Glucose 6-phosphate. ATP + D-Glucose <=> ADP + D-Glucose 6-phosphate (R00299, EC 2.7.1.1). Catalysed by hexokinase: CTRG_03726, CTRG_00414, CTRG_03132.
  alpha,alpha-Trehalose => D-Glucose. alpha,alpha-Trehalose + H2O <=> 2 D-Glucose (R00010, EC 3.2.1.28). Catalysed by alpha,alpha-trehalase: CTRG_01020.
  D-Glucose 6-phosphate <=> D-Fructose 6-phosphate (R00771, EC 5.3.1.9). Catalysed by glucose-6-phosphate isomerase: CTRG_00601.
  UDP-glucose + D-Glucose 6-phosphate => alpha,alpha'-Trehalose 6-phosphate. UDP-glucose + alpha-D-Glucose 6-phosphate <=> UDP + alpha,alpha'-Trehalose 6-phosphate (R02737, EC 2.4.1.15). Catalysed by trehalose 6-phosphate synthase: CTRG_00649; trehalose 6-phosphate synthase/phosphatase: CTRG_04790.
  alpha,alpha'-Trehalose 6-phosphate => alpha,alpha-Trehalose. alpha,alpha'-Trehalose 6-phosphate + H2O <=> alpha,alpha-Trehalose + Orthophosphate (R02778, EC 3.1.3.12). Catalysed by trehalose 6-phosphate synthase/phosphatase: CTRG_04790.
  Cellobiose => D-Glucose. Cellobiose + H2O <=> 2 D-Glucose (R00306, EC 3.2.1.21). Catalysed by beta-glucosidase: CTRG_02132, CTRG_05925.
  Cellodextrin => Cellobiose + D-Glucose. Cellodextrin + (n-2) H2O <=> (n-2) D-Glucose + Cellobiose (R02887, EC 3.2.1.21). Catalysed by beta-glucosidase: CTRG_02132, CTRG_05925.
  Starch => D-Glucose. Starch + H2O <=> D-Glucose + Starch (R01790, EC 3.2.1.3). Catalysed by glucoamylase: CTRG_02178.
  Maltose => D-Glucose. Maltose + H2O <=> 2 D-Glucose (R00028, EC 3.2.1.20). Catalysed by alpha-glucosidase: CTRG_03297, CTRG_06083.
  Dextrin => D-Glucose. Dextrin + H2O <=> D-Glucose + Dextrin (R01791, EC 3.2.1.10, 3.2.1.3). Catalysed by glucoamylase: CTRG_02178; oligo-1,6-glucosidase: CTRG_05791, CTRG_06079, CTRG_06101, CTRG_06099.
  Sucrose => D-Glucose + D-Fructose. Sucrose + H2O <=> D-Fructose + D-Glucose (R00801, EC 3.2.1.10, 3.2.1.20). Catalysed by oligo-1,6-glucosidase: CTRG_05791, CTRG_06079, CTRG_06101, CTRG_06099; alpha-glucosidase: CTRG_03297, CTRG_06083.
  D-Fructose => D-Fructose 6-phosphate. ATP + D-Fructose <=> ADP + D-Fructose 6-phosphate (R00760, EC 2.7.1.1). Catalysed by hexokinase: CTRG_03726, CTRG_00414, CTRG_03132.
  Isomaltose => D-Glucose. Isomaltose + H2O <=> alpha-D-Glucose + D-Glucose (R01718, EC 3.2.1.10). Catalysed by oligo-1,6-glucosidase: CTRG_05791, CTRG_06079, CTRG_06101, CTRG_06099.
  UDP-glucose => 1,3-beta-D-Glucan. UDP-glucose + 1,3-beta-D-Glucan <=> UDP + 1,3-beta-D-Glucan (R03118, EC 2.4.1.34). Catalysed by 1,3-beta-glucan synthase: CTRG_04660, CTRG_04661, CTRG_00996, CTRG_04806.
  1,3-beta-D-Glucan => D-Glucose. 1,3-beta-D-Glucan + H2O <=> D-Glucose + 1,3-beta-D-Glucan (R00308, EC 3.2.1.58). Catalysed by glucan 1,3-beta-glucosidase: CTRG_00169, CTRG_04664, CTRG_04334, CTRG_01901.
  beta-D-Glucoside => D-Glucose. beta-D-Glucoside + H2O <=> D-Glucose + ROH (R03527, EC 3.2.1.21). Catalysed by beta-glucosidase: CTRG_02132, CTRG_05925.

Other genes on the map:
  CTRG_02048: conserved hypothetical protein [K22337]

Modules complete in this genome:
  Glycogen degradation, glycogen => glucose-6P (M00855)
  Glycogen biosynthesis, glucose-1P => glycogen/starch (M00854)
